A KEGG organism pathway
Organism: Methanosarcina mangrovi (Prokaryotes > Archaea > Methanobacteriota > Methanosarcina)
Genes are placed on KEGG's reference pathway by orthology. The organism may not use every step.
Only part of this genome's gene assignments is listed here.

Reactions:
Fumarate <=> (S)-Malate. (S)-Malate <=> Fumarate + H2O (R01082, EC 4.2.1.2). Catalysed by fumarate hydratase subunit beta: ACSAZL_10365; fumarate hydratase, class II: fumC (ACSAZL_15795).
Acetyl-CoA => Pyruvate. 2 Reduced ferredoxin + Acetyl-CoA + CO2 + 2 H+ <=> 2 Oxidized ferredoxin + Pyruvate + CoA (R01196, EC 1.2.7.1). Catalysed by pyruvate ferredoxin oxidoreductase alpha subunit: porA (ACSAZL_20350).
Pyruvate => Phosphoenolpyruvate. ATP + Pyruvate + Orthophosphate <=> AMP + Phosphoenolpyruvate + Diphosphate (R00206, EC 2.7.9.1). Catalysed by pyruvate, orthophosphate dikinase: ppdK (ACSAZL_17800).
Phosphoenolpyruvate => Oxaloacetate. Orthophosphate + Oxaloacetate <=> H2O + Phosphoenolpyruvate + CO2 (R00345, EC 4.1.1.31). Catalysed by phosphoenolpyruvate carboxylase: ppcA (ACSAZL_07850).
Pyruvate => Oxaloacetate. ATP + Pyruvate + HCO3- <=> ADP + Orthophosphate + Oxaloacetate (R00344, EC 6.4.1.1). Catalysed by pyruvate carboxylase subunit B: oadA (ACSAZL_17445).
CO2 => CO. CO + H2O + 2 Oxidized ferredoxin <=> CO2 + 2 Reduced ferredoxin + 2 H+ (R07157, EC 1.2.7.4). Catalysed by anaerobic carbon-monoxide dehydrogenase catalytic subunit: cooS (ACSAZL_05445), cooS (ACSAZL_14260).
CO + 5-Methyltetrahydrofolate => Acetyl-CoA + Tetrahydrofolate. Tetrahydrofolate + Acetyl-CoA <=> 5-Methyltetrahydrofolate + CoA + CO (R10243, EC 2.1.1.258, 2.3.1.169). Catalysed by acetyl-CoA decarbonylase/synthase, CODH/ACS complex subunit delta: cdhD (ACSAZL_02635), cdhD (ACSAZL_10190).
Acetyl-CoA <=> Acetyl phosphate. Acetyl-CoA + Orthophosphate <=> CoA + Acetyl phosphate (R00230, EC 2.3.1.8). Catalysed by phosphate acetyltransferase: pta (ACSAZL_03555).

This pathway is Carbon fixation pathways in prokaryotes - Methanosarcina mangrovi.
KEGG pathway mmaj00720
Class: Metabolism > Energy metabolism

Carbon fixation is an important pathway for autotrophs living in various environments. Plants and cyanobacteria fix CO2 as organic compounds using solar energy mainly by the reductive pentose phosphate cycle (also called Calvin cycle, Calvin-Benson cycle, or Calvin-Benson-Bassham cycle). There are, at least, five additional carbon fixation pathways known to exist in autotrophic bacteria and archaea, which differ in reducing compounds, energy source, and oxygen sensitivity of enzymes. (i) The reductive citric acid cycle (Arnon-Buchanan cycle) is found in microaerophiles and anaerobes, such as green sulfur bacteria. In one complete turn of this cycle, four molecules of CO2 are fixed by the enzymes that are sensitive to oxygen, resulting in the production of one molecule of oxaloacetate, which is itself an intermediate of the cycle. (ii) The reductive acetyl-CoA pathway (Wood-Ljungdahl pathway) is found in strictly anaerobic bacteria and archaea (Proteobacteria, Planctomycetes, Spirochaetes, and Euryarchaeota), some of which are methane-forming. A bifunctional enzyme, carbon monoxide dehydrogenase/acetyl-CoA synthase, catalyzes the reactions from CO2 to CO and from CO2 to a methyl group, and then to generate acetyl-CoA. (iii) The 3-hydroxypropionate bicycle is found in some green non-sulphur bacteria of the family Chloroflexaceae. In one complete turn of this bicycle, three molecules of bicarbonate are converted into one molecule of pyruvate. In addition, this bicycle provides the secondary benefit of useful intermediates for biosynthesis: acetyl-CoA, glyoxylate, and succinyl-CoA. (iv) The hydroxypropionate-hydroxybutyrate cycle is found in aerobic Crenarchaeota, Acidianus, Metallosphaera, and Sulfolobales. Some of the intermediates and the carboxylation reactions are the same as in the 3-hydroxypropionate bicycle. One complete turn of this cycle generates two molecules of acetyl-CoA, one of which is reutilized in the the cycle and the other is removed for cell material biosynthesis. (v) The dicarboxylate-hydroxybutyrate cycle was named after its intermediates: succinate (a kind of dicarboxylate) and hydroxybutyrate. This cycle has been found only in Ignicoccus hospitals, a strictly anaerobic hyperthermophilic archaea. Recent genome study suggests that this cycle may exist in Desulfurococcales (to which Ignicoccus belongs) and Thermoproteales (a taxon close to the origin of archaea). The first half of the cycle, from acetyl-CoA to succinate-CoA, corresponds to the reductive citric acid cycle and the latter half of the cycle, from succinate-CoA to two molecules of acetyl-CoA, corresponds to the hydroxypropionate-hydroxybutyrate cycle.

Modules complete in this genome:
Phosphate acetyltransferase-acetate kinase pathway, acetyl-CoA => acetate (M00579)
